Citrulline biosynthesis

Organism: Phoenix dactylifera
Source: Plant Reactome R-PDA-1119495; GO: L-citrulline biosynthetic process (GO:0019240)

Inferred computationally, by protein orthology, from the curated rice pathway; names of forms and residue numbers follow that pathway's proteins.

Part of: Amino acid biosynthesis

Steps, following the curated links (steps without a link are placed after those that make their inputs):

Step 1: Glutaminase
Reaction: L-Gln + H2O => L-Glu + NH3
Takes place in: cytosol
Catalyst: glutaminase, glutaminase activity (EC 3.5.1.2)
Where:
  L-Gln = L-glutamine zwitterion
  L-Glu = L-glutamate(1-)
  glutaminase = any of PDK_30s968351g001, Homologues of LOC_Os06g15420
  Homologues of LOC_Os06g15420 = any of PDK_30s683351g019, PDK_30s1131601g004
Followed by: step 2

Step 2: glutamate 5-kinase
Reaction: L-Glu + ATP => L-glutamate-5-phosphate + ADP
Takes place in: cytosol
Catalyst: Homologues of Glutamate 5-kinase/Glutamate-5-semialdehyde dehydrogenase (LOC_OS05G38150), glutamate 5-kinase activity (EC 2.7.2.11)
Where:
  L-glutamate-5-phosphate = L-gamma-glutamyl phosphate
  Homologues of Glutamate 5-kinase/Glutamate-5-semialdehyde dehydrogenase (LOC_OS05G38150) = any of PDK_30s1047451g001, PDK_30s1013241g005
Followed by: step 3

Step 3: glutamate-5-semialdehyde dehydrogenase
Reaction: L-glutamate-5-phosphate + NADPH + H+ => L-Glu5S + Pi + NADP+
Takes place in: cytosol
Catalyst: Homologues of Glutamate 5-kinase/Glutamate-5-semialdehyde dehydrogenase (LOC_OS05G38150), glutamate-5-semialdehyde dehydrogenase (NADP+) activity (EC 1.2.1.41)
Where:
  L-Glu5S = L-glutamic 5-semialdehyde zwitterion
Followed by: step 5
Leads on, in another pathway, to: ornithine aminotransferase (in Proline biosynthesis V (from arginine))

Step 4: arginase
Reaction: L-Arg + H2O => L-Orn + Urea
Takes place in: cytosol
Catalyst: PDK_30s719021g007, arginase activity (EC 3.5.3.1)
Where:
  L-Arg = L-argininium(1+)
  L-Orn = L-ornithinium(1+)
Follows, from another pathway: Synthesis of Arginine from L-argininosuccinate (in Citrulline-nitric oxide cycle)
Followed by: step 5, step 6
Leads on, in another pathway, to: ornithine carbamoyltransferase (in Proline biosynthesis V (from arginine)); ornithine aminotransferase (in Proline biosynthesis V (from arginine)); Conversion of L-Ornithine to L-citrulline (in Arginine biosynthesis)

Step 5: ornithine aminotransferase (L-glutamate-5-semialdehyde to L-ornithine)
Reaction: L-Glu + L-Glu5S => L-Orn + 2OG
Takes place in: cytosol
Where:
  2OG = 2-oxoglutarate(2-)
Follows, from another pathway: ornithine carbamoyltransferase (in Proline biosynthesis V (from arginine))

Step 6: ornithine carbamoyltransferase (L-ornithine to L-citrulline)
Reaction: L-Orn + CAP => L-Cit + Pi
Takes place in: cytosol
Where:
  CAP = carbamoyl phosphate(2-)
  L-Cit = L-citrulline zwitterion
Follows, from another pathway: Synthesis of L-Ornithine catalyzed by acetyltransferase (in Arginine biosynthesis); Synthesis of L-Ornithine catalyzed by deacetylase (in Arginine biosynthesis); arginine deiminase (in Proline biosynthesis V (from arginine)); ornithine aminotransferase (in Proline biosynthesis V (from arginine))

Step 7: Proline dehydrogenase
Reaction: FAD + L-Pro => FADH2 + 1PYR-5COOH
Takes place in: mitochondrial matrix
Catalyst: PDK_30s812421g002, proline dehydrogenase activity (EC 1.5.5.2)
Where:
  L-Pro = L-proline zwitterion
  1PYR-5COOH = (S)-1-pyrroline-5-carboxylate
Leads on, in another pathway, to: 1-pyrroline-5-carboxylate dehydrogenase (in Proline degradation)

Members (7): PDK_30s1013241g005, PDK_30s1047451g001, PDK_30s1131601g004, PDK_30s683351g019, PDK_30s719021g007, PDK_30s812421g002, PDK_30s968351g001